XMP biosynthesis via de novo pathway in Ancylomarina longa

Class: Purine metabolism. Proteins placed by automatic annotation (unreviewed entries).

Sub-pathway: XMP from IMP
Step 1 of 1: IMP dehydrogenase (EC 1.1.1.205). Genes: guaB (DLK05_13260, A0A434AGJ0)
  IMP + NAD(+) + H2O = XMP + NADH + H(+) [RHEA:11708]
